Tetrahydrofolate biosynthesis in Mediterraneibacter torques

Class: Cofactor biosynthesis. Proteins placed by automatic annotation (unreviewed entries).

Sub-pathway: 2-amino-4-hydroxy-6-hydroxymethyl-7,8-dihydropteridine diphosphate from 7,8-dihydroneopterin triphosphate
Step 4 of 4: 2-amino-4-hydroxy-6-hydroxymethyldihydropteridine diphosphokinase (EC 2.7.6.3); dihydroneopterin aldolase (EC 4.1.2.25). Genes: sulD (RTSSTS7063_01441, A0A564TLV4)
  6-hydroxymethyl-7,8-dihydropterin + ATP = (7,8-dihydropterin-6-yl)methyl diphosphate + AMP + H(+) [RHEA:11412]
  7,8-dihydroneopterin = 6-hydroxymethyl-7,8-dihydropterin + glycolaldehyde [RHEA:10540]

Sub-pathway: 7,8-dihydrofolate from 2-amino-4-hydroxy-6-hydroxymethyl-7,8-dihydropteridine diphosphate and 4-aminobenzoate
Step 1 of 2: dihydropteroate synthase (EC 2.5.1.15). Genes: folP (RTSSTS7063_01442, A0A564TLW3)
  (7,8-dihydropterin-6-yl)methyl diphosphate + 4-aminobenzoate = 7,8-dihydropteroate + diphosphate [RHEA:19949]

Sub-pathway: 5,6,7,8-tetrahydrofolate from 7,8-dihydrofolate
Step 1 of 1: dihydrofolate reductase (EC 1.5.1.3). Genes: dfrD (RTSSTS7063_01632, A0A174ZIM8), dhfrIII (RTSSTS7063_00659, A0A4Q5CA65)
  (6S)-5,6,7,8-tetrahydrofolate + NADP(+) = 7,8-dihydrofolate + NADPH + H(+) [RHEA:15009]
